Glycine biosynthesis in Desulfitobacterium dichloroeliminans LMG P-21439

Class: Amino-acid biosynthesis. Proteins placed by automatic annotation (unreviewed entries).

Sub-pathway: glycine from L-serine
Step 1 of 1: glycine hydroxymethyltransferase (EC 2.1.2.1). Genes: glyA (Desdi_3450, L0FDV6)
  (6R)-5,10-methylene-5,6,7,8-tetrahydrofolate + glycine + H2O = (6S)-5,6,7,8-tetrahydrofolate + L-serine [RHEA:15481]
